A KEGG organism pathway
Organism: Leucobacter insecticola (Prokaryotes > Bacteria > Actinomycetota > Leucobacter)
Genes are placed on KEGG's reference pathway by orthology. The organism may not use every step.

Reactions
- 2-Oxo-3-hydroxy-4-phosphobutanoate <=> O-Phospho-4-hydroxy-L-threonine. O-Phospho-4-hydroxy-L-threonine + 2-Oxoglutarate <=> 2-Oxo-3-hydroxy-4-phosphobutanoate + L-Glutamate (R05085, EC 2.6.1.52). Catalysed by phosphoserine aminotransferase: G7067_00460.
- D-Ribose 5-phosphate + D-Glyceraldehyde 3-phosphate + L-Glutamine => Pyridoxal phosphate. D-Ribose 5-phosphate + D-Glyceraldehyde 3-phosphate + L-Glutamine <=> Pyridoxal phosphate + L-Glutamate + 3 H2O + Orthophosphate (R10089, EC 4.3.3.6). Catalysed by pyridoxal 5'-phosphate synthase pdxS subunit: pdxS (G7067_12500).
- O-Phospho-4-hydroxy-L-threonine => 4-Hydroxy-L-threonine. O-Phospho-4-hydroxy-L-threonine + H2O <=> 4-Hydroxy-L-threonine + Orthophosphate (R05086, EC 4.2.3.1). Catalysed by threonine synthase: G7067_07720.
- Pyridoxal => Pyridoxal phosphate. ATP + Pyridoxal <=> ADP + Pyridoxal phosphate (R00174, EC 2.7.1.35). Catalysed by pyridoxine kinase: pdxY (G7067_08445).
- Pyridoxine => Pyridoxine phosphate. ATP + Pyridoxine <=> ADP + Pyridoxine phosphate (R01909, EC 2.7.1.35). Catalysed by pyridoxine kinase: pdxY.
- Pyridoxamine => Pyridoxamine phosphate. ATP + Pyridoxamine <=> ADP + Pyridoxamine phosphate (R02493, EC 2.7.1.35). Catalysed by pyridoxine kinase: pdxY.

Compounds on the reference map, across all species
Pyridoxal phosphate; L-Glutamine; D-Ribose 5-phosphate; D-Glyceraldehyde 3-phosphate; Succinate semialdehyde; Pyridoxal; Glycolaldehyde; D-Erythrose 4-phosphate; Pyridoxine; Pyridoxamine; Pyridoxine phosphate; Pyridoxamine phosphate; 4-Pyridoxate; 4-Pyridoxolactone; 2-(Acetamidomethylene)succinate; 3-Hydroxy-2-methylpyridine-5-carboxylate; 4-Phospho-D-erythronate; 2-(Hydroxymethyl)-4-oxobutanoate; 3-Hydroxy-2-methylpyridine-4,5-dicarboxylate; 2-(Hydroxymethyl)-3-(acetamidomethylene)succinate; 3-Hydroxy-4-hydroxymethyl-2-methylpyridine-5-carboxylate; 2-Methyl-3-hydroxy-5-formylpyridine-4-carboxylate; Isopyridoxal; 5-Pyridoxolactone; 2-Oxo-3-hydroxy-4-phosphobutanoate; O-Phospho-4-hydroxy-L-threonine; 4-Hydroxy-L-threonine; 2-Amino-3-oxo-4-phosphonooxybutyrate; 3-Amino-2-oxopropyl phosphate

This pathway is Vitamin B6 metabolism - Leucobacter insecticola.
KEGG pathway lins00750
Class: Metabolism > Metabolism of cofactors and vitamins

Related pathways
- Glycolysis / Gluconeogenesis; Pentose phosphate pathway; Glyoxylate and dicarboxylate metabolism; Butanoate metabolism; Thiamine metabolism
